L-histidine biosynthesis in Leucothrix pacifica

Class: Amino-acid biosynthesis. Proteins placed by automatic annotation (unreviewed entries).

Sub-pathway: L-histidine from 5-phospho-alpha-D-ribose 1-diphosphate
Step 1 of 9: ATP phosphoribosyltransferase (EC 2.4.2.17). Genes: hisG (DKW60_16425, A0A317C838)
  1-(5-phospho-beta-D-ribosyl)-ATP + diphosphate = 5-phospho-alpha-D-ribose 1-diphosphate + ATP [RHEA:18473]
Step 2 of 9: phosphoribosyl-ATP diphosphatase (EC 3.6.1.31). Genes: hisE (DKW60_04450, A0A317CUB9)
  1-(5-phospho-beta-D-ribosyl)-ATP + H2O = 1-(5-phospho-beta-D-ribosyl)-5'-AMP + diphosphate + H(+) [RHEA:22828]
Step 3 of 9: phosphoribosyl-AMP cyclohydrolase (EC 3.5.4.19); phosphoribosyl-ATP diphosphatase (EC 3.6.1.31). Genes: hisI (DKW60_03705, A0A317CNP9)
  1-(5-phospho-beta-D-ribosyl)-5'-AMP + H2O = 1-(5-phospho-beta-D-ribosyl)-5-[(5-phospho-beta-D-ribosylamino)methylideneamino]imidazole-4-carboxamide [RHEA:20049]
  1-(5-phospho-beta-D-ribosyl)-ATP + H2O = 1-(5-phospho-beta-D-ribosyl)-5'-AMP + diphosphate + H(+) [RHEA:22828]
Step 4 of 9: 1-(5-phosphoribosyl)-5-[(5-phosphoribosylamino)methylideneamino]imidazole-4-carboxamide isomerase (EC 5.3.1.16). Genes: hisA (DKW60_04440, A0A317CTY5)
  1-(5-phospho-beta-D-ribosyl)-5-[(5-phospho-beta-D-ribosylamino)methylideneamino]imidazole-4-carboxamide = 5-[(5-phospho-1-deoxy-D-ribulos-1-ylimino)methylamino]-1-(5-phospho-beta-D-ribosyl)imidazole-4-carboxamide [RHEA:15469]
Step 5 of 9: imidazole glycerol-phosphate synthase (EC 4.3.2.10). Genes: hisF (DKW60_04445, A0A317CP34)
  5-[(5-phospho-1-deoxy-D-ribulos-1-ylimino)methylamino]-1-(5-phospho-beta-D-ribosyl)imidazole-4-carboxamide + L-glutamine = D-erythro-1-(imidazol-4-yl)glycerol 3-phosphate + 5-amino-1-(5-phospho-beta-D-ribosyl)imidazole-4-carboxamide + L-glutamate + H(+) [RHEA:24793]
Step 5 of 9: imidazole glycerol-phosphate synthase (EC 4.3.2.10); glutaminase (EC 3.5.1.2). Genes: hisH (DKW60_04435, A0A317CNL2)
  5-[(5-phospho-1-deoxy-D-ribulos-1-ylimino)methylamino]-1-(5-phospho-beta-D-ribosyl)imidazole-4-carboxamide + L-glutamine = D-erythro-1-(imidazol-4-yl)glycerol 3-phosphate + 5-amino-1-(5-phospho-beta-D-ribosyl)imidazole-4-carboxamide + L-glutamate + H(+) [RHEA:24793]
  L-glutamine + H2O = L-glutamate + NH4(+) [RHEA:15889]
Step 6 of 9: imidazoleglycerol-phosphate dehydratase (EC 4.2.1.19). Genes: hisB (DKW60_04430, A0A317CMZ1)
  D-erythro-1-(imidazol-4-yl)glycerol 3-phosphate = 3-(imidazol-4-yl)-2-oxopropyl phosphate + H2O [RHEA:11040]
Step 7 of 9: histidinol-phosphate transaminase (EC 2.6.1.9). Genes: hisC (DKW60_06305, A0A317CKD0)
  L-histidinol phosphate + 2-oxoglutarate = 3-(imidazol-4-yl)-2-oxopropyl phosphate + L-glutamate [RHEA:23744]
Step 9 of 9: histidinol dehydrogenase (EC 1.1.1.23). Genes: hisD (DKW60_16435, A0A317C923)
  L-histidinol + 2 NAD(+) + H2O = L-histidine + 2 NADH + 3 H(+) [RHEA:20641]

Not placed at a step:
Other members. Genes: hisZ (DKW60_06225, A0A317CL14)
